Hydrogen sulfide biosynthesis in Roseovarius indicus

Class: Sulfur metabolism. Proteins placed by automatic annotation (unreviewed entries).

Sub-pathway: sulfite from sulfate
Step 1 of 3: sulfate adenylyltransferase (EC 2.7.7.4); adenylyl-sulfate kinase (EC 2.7.1.25). Genes: cysC (XM52_17250, A0A0T5P678)
  sulfate + ATP + H(+) = adenosine 5'-phosphosulfate + diphosphate [RHEA:18133]
  adenosine 5'-phosphosulfate + ATP = 3'-phosphoadenylyl sulfate + ADP + H(+) [RHEA:24152]
